Phenylalanine metabolism in Bacteroides uniformis str 3978 T3 i
Subsystem of AGORA2 Bacteroides uniformis str 3978 T3 i, a genome-scale metabolic model of Bacteroides uniformis str 3978 T3 i, version 2.01. It holds 13 reactions and 13 genes.

1. 3-deoxy-D-arabino-heptulosonate 7-phosphate synthetase (DDPA), EC 4.1.2.15
   D-Erythrose 4-phosphate + H2O + Phosphoenolpyruvate => 2-Dehydro-3-deoxy-D-arabino-heptonate 7-phosphate + phosphate  (cytosol)
   Genes: unknown genes and M093_RS16625

2. 3-dehydroquinate synthase (DHQS), EC 4.2.3.4
   2-Dehydro-3-deoxy-D-arabino-heptonate 7-phosphate => 3-Dehydroquinate + phosphate  (cytosol)
   Genes: M093_RS17740

3. 3-dehydroquinate dehydratase, irreversible (DHQTi), EC 4.2.1.10
   3-Dehydroquinate => 3-Dehydroshikimate + H2O  (cytosol)
   Genes: M093_RS01165

4. shikimate dehydrogenase (SHK3Dr), EC 1.1.1.25
   3-Dehydroshikimate + H+ + NADPH <=> NADP+ + Shikimate  (cytosol)
   Genes: M093_RS16090

5. shikimate kinase (SHKK), EC 2.7.1.71
   ATP + Shikimate => ADP + H+ + Shikimate 5-phosphate  (cytosol)
   Genes: M093_RS20575 or M093_RS03245

6. 3-phosphoshikimate 1-carboxyvinyltransferase (PSCVT), EC 2.5.1.19
   Phosphoenolpyruvate + Shikimate 5-phosphate <=> 5-O-(1-Carboxyvinyl)-3-phosphoshikimate + phosphate  (cytosol)
   Genes: M093_RS17810

7. chorismate synthase (CHORS), EC 4.2.3.5
   5-O-(1-Carboxyvinyl)-3-phosphoshikimate => chorismate + phosphate  (cytosol)
   Genes: M093_RS11995

8. chorismate mutase (CHORM), EC 5.4.99.5
   chorismate => Prephenate  (cytosol)

9. L-arogenate:2-oxoglutarate aminotransferase (LARGNAT), EC 2.6.1.57
   L-Arogenate + Oxaloacetate <=> L-aspartate + Prephenate  (cytosol)
   Genes: M093_RS16620 or (M093_RS03105 or M093_RS20715)

10. prephenate dehydratase (PPNDH), EC 4.2.1.51
   H+ + Prephenate => CO2 + H2O + keto-phenylpyruvate  (cytosol)
   Genes: M093_RS16615

11. indolepyruvate ferredoxin oxidoreductase (phenylpyvurate) (IOR2), EC 1.2.7.8
   CoA + Oxidized ferredoxin + H+ + keto-phenylpyruvate <=> CO2 + Reduced ferredoxin + phenylacetyl-CoA(4-)  (cytosol)

12. phenylacetate-CoA ligase (PACCOALr), EC 6.2.1.30
   ATP + CoA + phenylacetate <=> AMP + phenylacetyl-CoA(4-) + Diphosphate  (cytosol)

13. Phenylalanine Transaminase (PHETA1), EC 2.6.1.1, 2.6.1.42, 2.6.1.5, 2.6.1.57, 2.6.1.58, 2.6.1.9
   2-Oxoglutarate + L-phenylalanine <=> L-glutamate + keto-phenylpyruvate  (cytosol)
   Genes: M093_RS16620 or (M093_RS10705 and (M093_RS03105 or M093_RS20715))

Genes: M093_RS11995, M093_RS16625, M093_RS17740, M093_RS01165, M093_RS16620, M093_RS03105, M093_RS20715, M093_RS10705, M093_RS16615, M093_RS17810, M093_RS16090, M093_RS20575, M093_RS03245